EMBL GEMs Turicella otitidis ATCC 51513: Histidine metabolism
Organism: Turicella otitidis ATCC 51513
14 reactions and 15 genes.
The model file names no subsystems; reactions are grouped by the subsystem or pathway that their identifiers have in BiGG, VMH, KEGG or MetaCyc, so a group may be only a fragment of its pathway.

- ATP + Alpha-D-Ribose 5-phosphate <-> AMP + H+ + 5-Phospho-alpha-D-ribose 1-diphosphate in the cytosol. Phosphoribosylpyrophosphate synthetase (EC 2.7.6.1), encoded by WP_004600266.1.
- ATP + 5-Phospho-alpha-D-ribose 1-diphosphate -> Diphosphate + 1-(5-Phosphoribosyl)-ATP in the cytosol. ATP phosphoribosyltransferase (EC 2.4.2.17), encoded by WP_004600555.1.
- H2O + 1-(5-Phosphoribosyl)-ATP -> H+ + Diphosphate + 1-(5-Phosphoribosyl)-AMP in the cytosol. Phosphoribosyl-ATP pyrophosphatase (EC 3.6.1.31), encoded by WP_004600556.1.
- H2O + 1-(5-Phosphoribosyl)-AMP -> 1-(5-Phosphoribosyl)-5-[(5-phosphoribosylamino)methylideneamino]imidazole-4-carboxamide in the cytosol. Phosphoribosyl-AMP cyclohydrolase (EC 3.5.4.19), encoded by WP_004600102.1.
- 1-(5-Phosphoribosyl)-5-[(5-phosphoribosylamino)methylideneamino]imidazole-4-carboxamide <-> 5-[(5-phospho-1-deoxyribulos-1-ylamino)methylideneamino]-1-(5-phosphoribosyl)imidazole-4-carboxamide in the cytosol. 1-(5-phosphoribosyl)-5-[(5-phosphoribosylamino)methylideneamino)imidazole-4-carboxamide isomerase (EC 5.3.1.16), encoded by WP_004600105.1.
- L-Glutamine + 5-[(5-phospho-1-deoxyribulos-1-ylamino)methylideneamino]-1-(5-phosphoribosyl)imidazole-4-carboxamide -> 5-Amino-1-(5-Phospho-D-ribosyl)imidazole-4-carboxamide + D-erythro-1-(Imidazol-4-yl)glycerol 3-phosphate + L-Glutamate + H+ in the cytosol. Imidazole-glycerol-3-phosphate synthase (EC 4.1.3.-), encoded by WP_004600103.1.
- D-erythro-1-(Imidazol-4-yl)glycerol 3-phosphate -> H2O + 3-(Imidazol-4-yl)-2-oxopropyl phosphate in the cytosol. Imidazoleglycerol-phosphate dehydratase (EC 4.2.1.19), encoded by WP_004600110.1.
- L-Glutamate + 3-(Imidazol-4-yl)-2-oxopropyl phosphate -> 2-Oxoglutarate + L-Histidinol phosphate in the cytosol. Histidinol-phosphate transaminase (EC 2.6.1.9), encoded by WP_004600111.1 or WP_004601568.1.
- H2O + L-Histidinol phosphate -> L-Histidinol + Phosphate in the cytosol. Histidinol-phosphatase (EC 3.1.3.15), no gene assigned.
- H2O + L-Histidinol + 2 NAD+ -> 3 H+ + L-Histidine + 2 NADH in the cytosol. Histidinol dehydrogenase (EC 1.1.1.23), encoded by WP_004600112.1.
- L-Histidine -> Ammonium + Urocanate in the cytosol. Histidase r (EC 4.3.1.3), encoded by WP_004599988.1 or WP_004600728.1.
- H2O + Urocanate -> 4-Imidazolone-5-propanoate in the cytosol. Urocanase (EC 4.2.1.49), encoded by WP_004601612.1.
- H2O + 4-Imidazolone-5-propanoate -> H+ + N-Formimidoyl-L-glutamate in the cytosol. Imidazolonepropionase (EC 3.5.2.7), encoded by WP_004601613.1.
- H+ + H2O + N-Formimidoyl-L-glutamate -> L-Glutamate + Formamide in the cytosol. Formimidoylglutamase (EC 3.5.3.8), encoded by WP_004601611.1.

Genes: WP_004600555.1, WP_004601611.1, WP_004599988.1, WP_004600728.1, WP_004600112.1, WP_004600111.1, WP_004601568.1, WP_004600103.1, WP_004600110.1, WP_004601613.1, WP_004600102.1, WP_004600556.1, WP_004600105.1, WP_004600266.1, WP_004601612.1